# Fructose and mannose metabolism - Sulfurimonas autotrophica
KEGG pathway sua00051
Organism: Sulfurimonas autotrophica (Prokaryotes > Bacteria > Campylobacterota > Sulfurimonas)
Genes are placed on KEGG's reference pathway by orthology. The organism may not use every step.
Class: Metabolism > Carbohydrate metabolism

## GDP-L-Fuc biosynthesis, GDP-Man => GDP-L-Fuc (module M01016, complete in this genome)
(1) GDP-mannose => GDP-4-dehydro-6-deoxy-D-mannose. GDP-mannose <=> GDP-4-dehydro-6-deoxy-D-mannose + H2O (R00888, EC 4.2.1.47). Catalysed by GDPmannose 4,6-dehydratase: Saut_1508.
(2) GDP-4-dehydro-6-deoxy-D-mannose => GDP-L-fucose. GDP-L-fucose + NADP+ <=> GDP-4-dehydro-6-deoxy-D-mannose + NADPH + H+ (R05692, EC 1.1.1.271). Catalysed by GDP-L-fucose synthase: Saut_1507.

## GDP-Man biosynthesis, Man => GDP-Man (module M01015, partly present)
(1) D-Mannose => D-Mannose 6-phosphate. Reaction R01326. No gene is listed for this step.
(2) D-Mannose 6-phosphate <=> D-Mannose 1-phosphate (R01818, EC 5.4.2.8). Catalysed by phosphomannomutase / phosphoglucomutase: Saut_0647; mannose-1-phosphate guanylyltransferase / phosphomannomutase: Saut_0472.
(3) D-Mannose 1-phosphate => GDP-mannose. GTP + D-Mannose 1-phosphate <=> Diphosphate + GDP-mannose (R00885, EC 2.7.7.13). Catalysed by mannose-1-phosphate guanylyltransferase: Saut_1509; mannose-1-phosphate guanylyltransferase / phosphomannomutase: Saut_0472.

## Further reactions
* D-Fructose 6-phosphate => D-Fructose 1,6-bisphosphate. ATP + D-Fructose 6-phosphate <=> ADP + D-Fructose 1,6-bisphosphate (R00756, EC 2.7.1.11). Catalysed by 6-phosphofructokinase 1: Saut_1597.
* D-Fructose 1,6-bisphosphate => D-Fructose 6-phosphate. D-Fructose 1,6-bisphosphate + H2O <=> D-Fructose 6-phosphate + Orthophosphate (R00762, EC 3.1.3.11). Catalysed by fructose-1,6-bisphosphatase I: Saut_1131.
* D-Fructose 1,6-bisphosphate <=> D-Glyceraldehyde 3-phosphate. D-Fructose 1,6-bisphosphate <=> Glycerone phosphate + D-Glyceraldehyde 3-phosphate (R01068, EC 4.1.2.13). Catalysed by fructose-bisphosphate aldolase, class II: Saut_1689; fructose-bisphosphate aldolase / 6-deoxy-5-ketofructose 1-phosphate synthase: Saut_0463.
* D-Glyceraldehyde 3-phosphate <=> Glycerone phosphate (R01015, EC 5.3.1.1). Catalysed by triosephosphate isomerase (TIM): Saut_0533.
* D-Fructose 1-phosphate <=> Glycerone phosphate + D-Glyceraldehyde (R02568, EC 4.1.2.13). Catalysed by fructose-bisphosphate aldolase, class II: Saut_1689; fructose-bisphosphate aldolase / 6-deoxy-5-ketofructose 1-phosphate synthase: Saut_0463.
* L-Fuculose 1-phosphate => (S)-Lactaldehyde + Glycerone phosphate. L-Fuculose 1-phosphate <=> Glycerone phosphate + (S)-Lactaldehyde (R02262, EC 4.1.2.17). Catalysed by L-fuculose-phosphate aldolase: Saut_1413.
* D-Allose 6-phosphate <=> D-Allulose 6-phosphate (R09030, EC 5.3.1.6). Catalysed by ribose 5-phosphate isomerase B: Saut_1229.

## Modules complete in this genome
* GDP-L-Fuc biosynthesis, GDP-Man => GDP-L-Fuc (M01016)
